octanoyl-[acyl-carrier protein] biosynthesis (mitochondria, yeast)

Organism: Chromochloris zofingiensis
Source: CzofingiensisCyc enzyme list, placed on PMN pathways by enzyme name (computationally predicted pathway/genome database)

Identifier: PWY-7388
Synonyms: octanoyl-ACP biosynthesis (mitochondria, yeast)
Pathway class: Fatty Acid Biosynthesis
Evidence in the reference record: computational

Steps:
1. ATP + acetyl-CoA + hydrogen carbonate => ADP + phosphate + malonyl-CoA + H+ (EC 6.4.1.2; ACETYL-COA-CARBOXYLTRANSFER-RXN)
   enzyme: acetyl-CoA carboxylase, encoded by Cz03g28270, Cz02g17060, Cz02g12030, Cz13g10110, Cz06g20040, Cz19g10190
2. malonyl-CoA + a soluble [acyl-carrier protein] => coenzyme A + a malonyl-[acp] (EC 2.3.1.39; MALONYL-COA-ACP-TRANSACYL-RXN)
   enzyme: [acyl-carrier-protein] S-malonyltransferase, encoded by Cz13g05150, Cz04g37050
   follows step 8, 7, 3
3. an acetyl-[acp] + a malonyl-[acp] + H+ => a soluble [acyl-carrier protein] + an acetoacetyl-[acp] + CO2 (EC 2.3.1.41, 2.3.1.179; 3-OXOACYL-ACP-SYNTH-BASE-RXN)
   no enzyme is linked to this step in the database
4. an acetoacetyl-[acp] + NADPH + H+ => a (3R)-3-hydroxybutanoyl-[acp] + NADP+ (EC 1.1.1.100; RXN-9514)
   no enzyme is linked to this step in the database
5. a (3R)-3-hydroxybutanoyl-[acp] => H2O + a (2E)-but-2-enoyl-[acp] (EC 4.2.1.59; 4.2.1.58-RXN)
   no enzyme is linked to this step in the database
6. a (2E)-but-2-enoyl-[acp] + NADPH + H+ => a butanoyl-[acp] + NADP+ (EC 1.3.1.39, 1.3.1.10; RXN-9515)
   no enzyme is linked to this step in the database
7. a butanoyl-[acp] + a malonyl-[acp] + H+ => a 3-oxohexanoyl-[acp] + CO2 + a soluble [acyl-carrier protein] (EC 2.3.1.179, 2.3.1.41; RXN-9516)
   no enzyme is linked to this step in the database
   follows step 2
8. a 3-oxohexanoyl-[acp] + 2 NADPH + 3 H+ + a malonyl-[acp] => a 3-oxooctanoyl-[acp] + 2 NADP+ + H2O + CO2 + a soluble [acyl-carrier protein] (RXN-14972)
   no enzyme is linked to this step in the database
   follows step 2
9. a 3-oxooctanoyl-[acp] + 2 NADPH + 2 H+ => an octanoyl-[acp] + 2 NADP+ + H2O (RXN-14973)
   no enzyme is linked to this step in the database

Genes (8): Cz03g28270, Cz02g17060, Cz02g12030, Cz13g10110, Cz06g20040, Cz19g10190, Cz13g05150, Cz04g37050
